Urea cycle in Lysinibacillus telephonicus

Class: Nitrogen metabolism. Proteins placed by automatic annotation (unreviewed entries).

Sub-pathway: L-ornithine and urea from L-arginine
Step 1 of 1: arginase (EC 3.5.3.1). Genes: rocF (EKG35_16880, A0A3S0JQY3)
  L-arginine + H2O = urea + L-ornithine [RHEA:20569]
